Organism: Chitinasiproducens palmae. Proteins placed by automatic annotation (unreviewed entries).

Sub-pathway: malonyl-CoA from acetyl-CoA
Step 1 of 1: biotin carboxylase (EC 6.3.4.14). Genes: SAMN05216551_108176 (A0A1H2PSK4)
  N(6)-biotinyl-L-lysyl-[protein] + hydrogencarbonate + ATP = N(6)-carboxybiotinyl-L-lysyl-[protein] + ADP + phosphate + H(+) [RHEA:13501]
Step 1 of 1: acetyl-CoA carboxytransferase (EC 2.1.3.15). Genes: accD (SAMN05216551_103200, A0A1H2PP66), accA (SAMN05216551_10935, A0A1H2PRW1)
  N(6)-carboxybiotinyl-L-lysyl-[protein] + acetyl-CoA = N(6)-biotinyl-L-lysyl-[protein] + malonyl-CoA [RHEA:54728]

Pathway: malonyl-CoA biosynthesis (lipid metabolism) in Chitinasiproducens palmae.
